Fatty acid biosynthesis - Citrobacter amalonaticus Y19
KEGG pathway cama00061
Organism: Citrobacter amalonaticus Y19 (Prokaryotes > Bacteria > Enterobacteria > Citrobacter)
Projected from a reference pathway through KEGG orthologs, so not all of it need apply to this organism.
Class: Metabolism > Lipid metabolism

[Fatty acid biosynthesis, elongation (module M00083, complete in this genome)]
1) Acetyl-[acyl-carrier protein] + Malonyl-[acyl-carrier protein] => Acetoacetyl-[acp]. Acetyl-[acyl-carrier protein] + Malonyl-[acyl-carrier protein] <=> Acetoacetyl-[acp] + CO2 + Acyl-carrier protein (R04355, EC 2.3.1.179, 2.3.1.41). Catalysed by 3-oxoacyl-[acyl-carrier-protein] synthase I: F384_12435, F384_18915; 3-oxoacyl-[acyl-carrier-protein] synthase II: F384_23100, F384_05430, F384_18930.
2) Acetoacetyl-[acp] <=> (3R)-3-Hydroxybutanoyl-[acyl-carrier protein]. (3R)-3-Hydroxybutanoyl-[acyl-carrier protein] + NADP+ <=> Acetoacetyl-[acp] + NADPH + H+ (R04533, EC 1.1.1.100). Catalysed by 3-oxoacyl-[acyl-carrier protein] reductase: F384_23115, fabG (F384_05420), F384_15680, fabG (F384_18925).
3) (3R)-3-Hydroxybutanoyl-[acyl-carrier protein] <=> But-2-enoyl-[acyl-carrier protein]. (3R)-3-Hydroxybutanoyl-[acyl-carrier protein] <=> But-2-enoyl-[acyl-carrier protein] + H2O (R04428, EC 4.2.1.59). Catalysed by 3-hydroxyacyl-[acyl-carrier protein] dehydratase / trans-2-decenoyl-[acyl-carrier protein] isomerase: F384_04550; 3-hydroxyacyl-[acyl-carrier-protein] dehydratase: F384_00935.
4) But-2-enoyl-[acyl-carrier protein] <=> Butyryl-[acp]. Butyryl-[acp] + NAD+ <=> But-2-enoyl-[acyl-carrier protein] + NADH + H+ (R04429, EC 1.3.1.9). Catalysed by enoyl-[acyl-carrier protein] reductase I: F384_07950. Alternatively: Butyryl-[acp] + NADP+ <=> But-2-enoyl-[acyl-carrier protein] + NADPH + H+ (R04430, EC 1.3.1.10). Catalysed by enoyl-[acyl-carrier protein] reductase I: F384_07950.
5) Butyryl-[acp] + Malonyl-[acyl-carrier protein] => 3-Oxohexanoyl-[acp]. Butyryl-[acp] + Malonyl-[acyl-carrier protein] <=> 3-Oxohexanoyl-[acp] + CO2 + Acyl-carrier protein (R04952, EC 2.3.1.179, 2.3.1.41). Catalysed by 3-oxoacyl-[acyl-carrier-protein] synthase I: F384_12435, F384_18915; 3-oxoacyl-[acyl-carrier-protein] synthase II: F384_23100, F384_05430, F384_18930.
6) 3-Oxohexanoyl-[acp] <=> (3R)-3-Hydroxyhexanoyl-[acyl-carrier protein]. (3R)-3-Hydroxyhexanoyl-[acyl-carrier protein] + NADP+ <=> 3-Oxohexanoyl-[acp] + NADPH + H+ (R04953, EC 1.1.1.100). Catalysed by 3-oxoacyl-[acyl-carrier protein] reductase: F384_23115, fabG, F384_15680.
7) (3R)-3-Hydroxyhexanoyl-[acyl-carrier protein] <=> trans-Hex-2-enoyl-[acp]. (3R)-3-Hydroxyhexanoyl-[acyl-carrier protein] <=> trans-Hex-2-enoyl-[acp] + H2O (R04954, EC 4.2.1.59). Catalysed by 3-hydroxyacyl-[acyl-carrier protein] dehydratase / trans-2-decenoyl-[acyl-carrier protein] isomerase: F384_04550; 3-hydroxyacyl-[acyl-carrier-protein] dehydratase: F384_00935.
8) trans-Hex-2-enoyl-[acp] <=> Hexanoyl-[acp]. Hexanoyl-[acp] + NAD+ <=> trans-Hex-2-enoyl-[acp] + NADH + H+ (R04955, EC 1.3.1.9). Catalysed by enoyl-[acyl-carrier protein] reductase I: F384_07950. Alternatively: Hexanoyl-[acp] + NADP+ <=> trans-Hex-2-enoyl-[acp] + NADPH + H+ (R04956, EC 1.3.1.10). Catalysed by enoyl-[acyl-carrier protein] reductase I: F384_07950.
9) Hexanoyl-[acp] + Malonyl-[acyl-carrier protein] => 3-Oxooctanoyl-[acp]. Hexanoyl-[acp] + Malonyl-[acyl-carrier protein] <=> 3-Oxooctanoyl-[acp] + CO2 + Acyl-carrier protein (R04957, EC 2.3.1.179, 2.3.1.41). Catalysed by 3-oxoacyl-[acyl-carrier-protein] synthase I: F384_12435, F384_18915; 3-oxoacyl-[acyl-carrier-protein] synthase II: F384_23100, F384_05430, F384_18930.
10) 3-Oxooctanoyl-[acp] <=> (3R)-3-Hydroxyoctanoyl-[acyl-carrier protein]. (3R)-3-Hydroxyoctanoyl-[acyl-carrier protein] + NADP+ <=> 3-Oxooctanoyl-[acp] + NADPH + H+ (R04536, EC 1.1.1.100). Catalysed by 3-oxoacyl-[acyl-carrier protein] reductase: F384_23115, fabG, F384_15680.
11) (3R)-3-Hydroxyoctanoyl-[acyl-carrier protein] <=> trans-Oct-2-enoyl-[acp]. (3R)-3-Hydroxyoctanoyl-[acyl-carrier protein] <=> trans-Oct-2-enoyl-[acp] + H2O (R04537, EC 4.2.1.59). Catalysed by 3-hydroxyacyl-[acyl-carrier protein] dehydratase / trans-2-decenoyl-[acyl-carrier protein] isomerase: F384_04550; 3-hydroxyacyl-[acyl-carrier-protein] dehydratase: F384_00935.
12) trans-Oct-2-enoyl-[acp] <=> Octanoyl-[acp]. Octanoyl-[acp] + NAD+ <=> trans-Oct-2-enoyl-[acp] + NADH + H+ (R04958, EC 1.3.1.9). Catalysed by enoyl-[acyl-carrier protein] reductase I: F384_07950. Alternatively: Octanoyl-[acp] + NADP+ <=> trans-Oct-2-enoyl-[acp] + NADPH + H+ (R04959, EC 1.3.1.10). Catalysed by enoyl-[acyl-carrier protein] reductase I: F384_07950.
13) Octanoyl-[acp] + Malonyl-[acyl-carrier protein] => 3-Oxodecanoyl-[acp]. Octanoyl-[acp] + Malonyl-[acyl-carrier protein] <=> 3-Oxodecanoyl-[acp] + CO2 + Acyl-carrier protein (R04960, EC 2.3.1.179, 2.3.1.41). Catalysed by 3-oxoacyl-[acyl-carrier-protein] synthase I: F384_12435, F384_18915; 3-oxoacyl-[acyl-carrier-protein] synthase II: F384_23100, F384_05430, F384_18930.
14) 3-Oxodecanoyl-[acp] <=> (3R)-3-Hydroxydecanoyl-[acyl-carrier protein]. (3R)-3-Hydroxydecanoyl-[acyl-carrier protein] + NADP+ <=> 3-Oxodecanoyl-[acp] + NADPH (R04534, EC 1.1.1.100). Catalysed by 3-oxoacyl-[acyl-carrier protein] reductase: F384_23115, fabG, F384_15680.
15) (3R)-3-Hydroxydecanoyl-[acyl-carrier protein] <=> trans-Dec-2-enoyl-[acp]. (3R)-3-Hydroxydecanoyl-[acyl-carrier protein] <=> trans-Dec-2-enoyl-[acp] + H2O (R04535, EC 4.2.1.59). Catalysed by 3-hydroxyacyl-[acyl-carrier protein] dehydratase / trans-2-decenoyl-[acyl-carrier protein] isomerase: F384_04550; 3-hydroxyacyl-[acyl-carrier-protein] dehydratase: F384_00935.
16) trans-Dec-2-enoyl-[acp] <=> Decanoyl-[acp]. Decanoyl-[acp] + NAD+ <=> trans-Dec-2-enoyl-[acp] + NADH + H+ (R04961, EC 1.3.1.9). Catalysed by enoyl-[acyl-carrier protein] reductase I: F384_07950. Alternatively: Decanoyl-[acp] + NADP+ <=> trans-Dec-2-enoyl-[acp] + NADPH + H+ (R04962, EC 1.3.1.10). Catalysed by enoyl-[acyl-carrier protein] reductase I: F384_07950.
17) Decanoyl-[acp] + Malonyl-[acyl-carrier protein] => 3-Oxododecanoyl-[acp]. Decanoyl-[acp] + Malonyl-[acyl-carrier protein] <=> 3-Oxododecanoyl-[acp] + CO2 + Acyl-carrier protein (R04963, EC 2.3.1.179, 2.3.1.41). Catalysed by 3-oxoacyl-[acyl-carrier-protein] synthase I: F384_12435, F384_18915; 3-oxoacyl-[acyl-carrier-protein] synthase II: F384_23100, F384_05430, F384_18930.
18) 3-Oxododecanoyl-[acp] <=> (3R)-3-Hydroxydodecanoyl-[acyl-carrier protein]. (3R)-3-Hydroxydodecanoyl-[acyl-carrier protein] + NADP+ <=> 3-Oxododecanoyl-[acp] + NADPH + H+ (R04964, EC 1.1.1.100). Catalysed by 3-oxoacyl-[acyl-carrier protein] reductase: F384_23115, fabG, F384_15680.
19) (3R)-3-Hydroxydodecanoyl-[acyl-carrier protein] <=> trans-Dodec-2-enoyl-[acp]. (3R)-3-Hydroxydodecanoyl-[acyl-carrier protein] <=> trans-Dodec-2-enoyl-[acp] + H2O (R04965, EC 4.2.1.59). Catalysed by 3-hydroxyacyl-[acyl-carrier protein] dehydratase / trans-2-decenoyl-[acyl-carrier protein] isomerase: F384_04550; 3-hydroxyacyl-[acyl-carrier-protein] dehydratase: F384_00935.
20) trans-Dodec-2-enoyl-[acp] <=> Dodecanoyl-[acyl-carrier protein]. Dodecanoyl-[acyl-carrier protein] + NAD+ <=> trans-Dodec-2-enoyl-[acp] + NADH + H+ (R04724, EC 1.3.1.9). Catalysed by enoyl-[acyl-carrier protein] reductase I: F384_07950. Alternatively: Dodecanoyl-[acyl-carrier protein] + NADP+ <=> trans-Dodec-2-enoyl-[acp] + NADPH + H+ (R04725, EC 1.3.1.10). Catalysed by enoyl-[acyl-carrier protein] reductase I: F384_07950.
21) Dodecanoyl-[acyl-carrier protein] + Malonyl-[acyl-carrier protein] => 3-Oxotetradecanoyl-[acp]. Dodecanoyl-[acyl-carrier protein] + Malonyl-[acyl-carrier protein] <=> 3-Oxotetradecanoyl-[acp] + CO2 + Acyl-carrier protein (R04726, EC 2.3.1.179, 2.3.1.41). Catalysed by 3-oxoacyl-[acyl-carrier-protein] synthase I: F384_12435, F384_18915; 3-oxoacyl-[acyl-carrier-protein] synthase II: F384_23100, F384_05430, F384_18930.
22) 3-Oxotetradecanoyl-[acp] <=> (3R)-3-Hydroxytetradecanoyl-[acyl-carrier protein]. (3R)-3-Hydroxytetradecanoyl-[acyl-carrier protein] + NADP+ <=> 3-Oxotetradecanoyl-[acp] + NADPH + H+ (R04566, EC 1.1.1.100). Catalysed by 3-oxoacyl-[acyl-carrier protein] reductase: F384_23115, fabG, F384_15680.
23) (3R)-3-Hydroxytetradecanoyl-[acyl-carrier protein] <=> trans-Tetradec-2-enoyl-[acp]. (3R)-3-Hydroxytetradecanoyl-[acyl-carrier protein] <=> trans-Tetradec-2-enoyl-[acp] + H2O (R04568, EC 4.2.1.59). Catalysed by 3-hydroxyacyl-[acyl-carrier protein] dehydratase / trans-2-decenoyl-[acyl-carrier protein] isomerase: F384_04550; 3-hydroxyacyl-[acyl-carrier-protein] dehydratase: F384_00935.
24) trans-Tetradec-2-enoyl-[acp] <=> Tetradecanoyl-[acp]. Tetradecanoyl-[acp] + NAD+ <=> trans-Tetradec-2-enoyl-[acp] + NADH + H+ (R04966, EC 1.3.1.9). Catalysed by enoyl-[acyl-carrier protein] reductase I: F384_07950. Alternatively: Tetradecanoyl-[acp] + NADP+ <=> trans-Tetradec-2-enoyl-[acp] + NADPH + H+ (R04967, EC 1.3.1.10). Catalysed by enoyl-[acyl-carrier protein] reductase I: F384_07950.
25) Tetradecanoyl-[acp] + Malonyl-[acyl-carrier protein] => 3-Oxohexadecanoyl-[acp]. Tetradecanoyl-[acp] + Malonyl-[acyl-carrier protein] <=> 3-Oxohexadecanoyl-[acp] + CO2 + Acyl-carrier protein (R04968, EC 2.3.1.179, 2.3.1.41). Catalysed by 3-oxoacyl-[acyl-carrier-protein] synthase I: F384_12435, F384_18915; 3-oxoacyl-[acyl-carrier-protein] synthase II: F384_23100, F384_05430, F384_18930.
26) 3-Oxohexadecanoyl-[acp] <=> (3R)-3-Hydroxypalmitoyl-[acyl-carrier protein]. (3R)-3-Hydroxypalmitoyl-[acyl-carrier protein] + NADP+ <=> 3-Oxohexadecanoyl-[acp] + NADPH + H+ (R04543, EC 1.1.1.100). Catalysed by 3-oxoacyl-[acyl-carrier protein] reductase: F384_23115, fabG, F384_15680.
27) (3R)-3-Hydroxypalmitoyl-[acyl-carrier protein] <=> trans-Hexadec-2-enoyl-[acp]. (3R)-3-Hydroxypalmitoyl-[acyl-carrier protein] <=> trans-Hexadec-2-enoyl-[acp] + H2O (R04544, EC 4.2.1.59). Catalysed by 3-hydroxyacyl-[acyl-carrier protein] dehydratase / trans-2-decenoyl-[acyl-carrier protein] isomerase: F384_04550; 3-hydroxyacyl-[acyl-carrier-protein] dehydratase: F384_00935.
28) trans-Hexadec-2-enoyl-[acp] <=> Hexadecanoyl-[acp]. Hexadecanoyl-[acp] + NAD+ <=> trans-Hexadec-2-enoyl-[acp] + NADH + H+ (R04969, EC 1.3.1.9). Catalysed by enoyl-[acyl-carrier protein] reductase I: F384_07950. Alternatively: Hexadecanoyl-[acp] + NADP+ <=> trans-Hexadec-2-enoyl-[acp] + NADPH + H+ (R04970, EC 1.3.1.10). Catalysed by enoyl-[acyl-carrier protein] reductase I: F384_07950.

[Fatty acid biosynthesis, initiation (module M00082, complete in this genome)]
1) Acetyl-CoA <=> Malonyl-CoA. ATP + Acetyl-CoA + HCO3- <=> ADP + Orthophosphate + Malonyl-CoA (R00742, EC 6.4.1.2). Catalysed by acetyl-CoA carboxylase, biotin carboxylase subunit: F384_17890; acetyl-CoA carboxylase carboxyl transferase subunit alpha: F384_00960; acetyl-CoA carboxylase carboxyl transferase subunit beta: F384_12385; acetyl-CoA carboxylase biotin carboxyl carrier protein: F384_17885.
2) Malonyl-CoA => Malonyl-[acyl-carrier protein]. Malonyl-CoA + Acyl-carrier protein <=> CoA + Malonyl-[acyl-carrier protein] (R01626, EC 2.3.1.39). Catalysed by [acyl-carrier-protein] S-malonyltransferase: F384_05415.
3) From the substrate of step 1: Acetyl-CoA => Acetyl-[acyl-carrier protein]. Reaction R01624. No gene is listed for this step.
4) Acetyl-[acyl-carrier protein] + Malonyl-[acyl-carrier protein] => Acetoacetyl-[acp]. Reaction R04355 (F384_12435, F384_18915, F384_23100, F384_05430, F384_18930), as in step 1 of module M00083.
* Alternative to steps 3-4: Acetyl-CoA + Malonyl-[acyl-carrier protein] => Acetoacetyl-[acp]. Acetyl-CoA + Malonyl-[acyl-carrier protein] <=> Acetoacetyl-[acp] + CoA + CO2 (R10707, EC 2.3.1.180). Catalysed by 3-oxoacyl-[acyl-carrier-protein] synthase III: F384_05410.

[Further reactions]
* Hexadecanoic acid => Palmitoyl-CoA. ATP + Hexadecanoic acid + CoA <=> AMP + Palmitoyl-CoA + Diphosphate (R01280, EC 6.2.1.3). Catalysed by long-chain-fatty-acid---CoA ligase: F384_08700.
* Acyl-[acyl-carrier protein] + Malonyl-[acyl-carrier protein] => 3-Oxoacyl-[acyl-carrier protein]. Acyl-[acyl-carrier protein] + Malonyl-[acyl-carrier protein] <=> 3-Oxoacyl-[acyl-carrier protein] + CO2 + Acyl-carrier protein (R02768, EC 2.3.1.179, 2.3.1.41). Catalysed by 3-oxoacyl-[acyl-carrier-protein] synthase I: F384_12435, F384_18915; 3-oxoacyl-[acyl-carrier-protein] synthase II: F384_23100, F384_05430, F384_18930.
* 3-Oxoacyl-[acyl-carrier protein] <=> (3R)-3-Hydroxyacyl-[acyl-carrier protein]. (3R)-3-Hydroxyacyl-[acyl-carrier protein] + NADP+ <=> 3-Oxoacyl-[acyl-carrier protein] + NADPH + H+ (R02767, EC 1.1.1.100). Catalysed by 3-oxoacyl-[acyl-carrier protein] reductase: F384_23115, fabG, F384_15680.
* (3R)-3-Hydroxyacyl-[acyl-carrier protein] <=> trans-2,3-Dehydroacyl-[acyl-carrier protein]. (3R)-3-Hydroxyacyl-[acyl-carrier protein] <=> trans-2,3-Dehydroacyl-[acyl-carrier protein] + H2O (R10208, EC 4.2.1.59). Catalysed by 3-hydroxyacyl-[acyl-carrier protein] dehydratase / trans-2-decenoyl-[acyl-carrier protein] isomerase: F384_04550; 3-hydroxyacyl-[acyl-carrier-protein] dehydratase: F384_00935.
* trans-2,3-Dehydroacyl-[acyl-carrier protein] <=> Acyl-[acyl-carrier protein]. Acyl-[acyl-carrier protein] + NAD+ <=> trans-2,3-Dehydroacyl-[acyl-carrier protein] + NADH + H+ (R01403, EC 1.3.1.9). Catalysed by enoyl-[acyl-carrier protein] reductase I: F384_07950.
* trans-2,3-Dehydroacyl-[acyl-carrier protein] <=> Acyl-[acyl-carrier protein]. Acyl-[acyl-carrier protein] + NADP+ <=> trans-2,3-Dehydroacyl-[acyl-carrier protein] + NADPH + H+ (R01404, EC 1.3.1.10). Catalysed by enoyl-[acyl-carrier protein] reductase I: F384_07950.
* Hexadecanoyl-[acp] + Malonyl-[acyl-carrier protein] => 3-Oxostearoyl-[acp]. Hexadecanoyl-[acp] + Malonyl-[acyl-carrier protein] <=> 3-Oxostearoyl-[acp] + Acyl-carrier protein + CO2 (R07762, EC 2.3.1.179, 2.3.1.41). Catalysed by 3-oxoacyl-[acyl-carrier-protein] synthase I: F384_12435, F384_18915; 3-oxoacyl-[acyl-carrier-protein] synthase II: F384_23100, F384_05430, F384_18930.
* 3-Oxostearoyl-[acp] <=> (3R)-3-Hydroxyoctadecanoyl-[acyl-carrier protein]. 3-Oxostearoyl-[acp] + NADPH + H+ <=> (3R)-3-Hydroxyoctadecanoyl-[acyl-carrier protein] + NADP+ (R07763, EC 1.1.1.100). Catalysed by 3-oxoacyl-[acyl-carrier protein] reductase: F384_23115, fabG, F384_15680.
* (3R)-3-Hydroxyoctadecanoyl-[acyl-carrier protein] <=> (2E)-Octadecenoyl-[acp]. (3R)-3-Hydroxyoctadecanoyl-[acyl-carrier protein] <=> (2E)-Octadecenoyl-[acp] + H2O (R07764, EC 2.3.1.-, 4.2.1.-). Catalysed by 3-hydroxyacyl-[acyl-carrier-protein] dehydratase: F384_00935.
* (2E)-Octadecenoyl-[acp] <=> Octadecanoyl-[acyl-carrier protein]. (2E)-Octadecenoyl-[acp] + NADH + H+ <=> Octadecanoyl-[acyl-carrier protein] + NAD+ (R07765, EC 1.3.1.9). Catalysed by enoyl-[acyl-carrier protein] reductase I: F384_07950.
* trans-Dec-2-enoyl-[acp] <=> cis-Dec-3-enoyl-[acp] (R07639, EC 5.3.3.14). Catalysed by 3-hydroxyacyl-[acyl-carrier protein] dehydratase / trans-2-decenoyl-[acyl-carrier protein] isomerase: F384_04550.
* Long-chain fatty acid => Long-chain acyl-CoA. ATP + Long-chain fatty acid + CoA <=> AMP + Diphosphate + Long-chain acyl-CoA (R00390, EC 6.2.1.3). Catalysed by long-chain-fatty-acid---CoA ligase: F384_08700.

[Other genes on the map]
* F384_23110: acyl carrier protein [K02078]
* F384_05425: acyl carrier protein [K02078]
* F384_18865: acyl carrier protein [K02078]
* F384_18870: acyl carrier protein [K02078]
* F384_04870: hypothetical protein [K02078]

[Modules complete in this genome]
* beta-Oxidation, acyl-CoA synthesis (M00086)
* Fatty acid biosynthesis, initiation (M00082)
* Fatty acid biosynthesis, elongation (M00083)
